# Cadherin signaling - Platalea leucorodia (Eurasian spoonbill)
KEGG pathway plec04519
Organism: Platalea leucorodia (Eurasian spoonbill) (Eukaryotes > Animals > Birds > Pelecaniformes)
Projected from a reference pathway through KEGG orthologs, so not all of it need apply to this organism.
Only part of this genome's gene assignments is listed here.

Interactions and regulation (reference wiring, genes placed by orthology)
  Key: -> activation, -| inhibition, => induced expression, =| repressed expression, --- binding, -+- dissociation, ..> indirect effect, -/- lost interaction, ... state change.
  ABI2 -> ARPC1A/ARPC1B
  CDH11/CDH23 -+- CTNND1/CTNND2
  ROCK1 -> CHUK (indirect effect)
  AXIN2 -> APC2/APC/LOC309601639
  CTNNA3/CTNNA2/CTNNA1 -| CHUK
  CDH11/CDH23 --- CTNND1/CTNND2
  CDH11/CDH23 -> EGFR; LOC309601524/LOC309602871; MET; FLT4/KDR; IGF1R; PDGFRA/PDGFRB
  CTNND1/CTNND2 -> ARHGAP35
  CTNNA3/CTNNA2/CTNNA1 --- ACTN1/ACTN4
  CTNNA3/CTNNA2/CTNNA1 -> NF2/LOC309597909
  MAP2K3 -> MAPK11 group (MAPK11, MAPK12, MAPK14, MAPK13) (phosphorylation)
  EGFR -> RRAS2 (indirect effect)
  RRAS2 -> RAF1
  ABI2 -> ARPC1A/ARPC1B
  PCDH15 --- CDH23
  CDH23 --- USH1C/USH1G
  USH1C/USH1G --- MYO7A
  CDH23 --- PCDH15
  PCDH15 --- the complex of LHFPL3 group (LHFPL3, LHFPL4, LHFPL5, LHFPL2, LHFPL6, LOC309601834) + TMIE + CIB2
  CELSR3/CELSR2/CELSR1 --- the complex of CELSR3/CELSR2/CELSR1 + VANGL2/VANGL1

Genes
  APC2 (309599481): adenomatosis polyposis coli protein [K02085]
  LOC309601639 (309601639): adenomatosis polyposis coli protein [K02085]
  APC (309602626): adenomatosis polyposis coli protein [K02085]
  FZD1 (309589777): frizzled 1/7 [K02432]
  FZD7 (309590530): frizzled 1/7 [K02432]
  TCF7 (309596274): transcription factor 7 [K02620]
  EGFR (309586624): epidermal growth factor receptor [K04361; EC 2.7.10.1]
  LOC309601524 (309601524): fibroblast growth factor receptor 1 [K04362; EC 2.7.10.1]
  LOC309602871 (309602871): fibroblast growth factor receptor 1 [K04362; EC 2.7.10.1]
  PDGFRA (309592282): platelet-derived growth factor receptor alpha [K04363; EC 2.7.10.1]
  RAF1 (309595320): RAF proto-oncogene serine/threonine-protein kinase [K04366; EC 2.7.11.1]
  MAPK1 (309596697): mitogen-activated protein kinase 1/3 [K04371; EC 2.7.11.24]
  AXIN2 (309597336): axin 2 [K04385]
  MAP2K3 (309591823): mitogen-activated protein kinase kinase 3 [K04432; EC 2.7.12.2]
  MAPK8 (309588898): mitogen-activated protein kinase 8/9/10 (c-Jun N-terminal kinase) [K04440; EC 2.7.11.24]
  MAPK10 (309592764): mitogen-activated protein kinase 8/9/10 (c-Jun N-terminal kinase) [K04440; EC 2.7.11.24]
  MAPK9 (309596011): mitogen-activated protein kinase 8/9/10 (c-Jun N-terminal kinase) [K04440; EC 2.7.11.24]
  MAPK11 (309589049): p38 MAP kinase [K04441; EC 2.7.11.24]
  MAPK12 (309589050): p38 MAP kinase [K04441; EC 2.7.11.24]
  MAPK14 (309599098): p38 MAP kinase [K04441; EC 2.7.11.24]
  MAPK13 (309599177): p38 MAP kinase [K04441; EC 2.7.11.24]
  CHUK (309589123): inhibitor of nuclear factor kappa-B kinase subunit alpha [K04467; EC 2.7.11.10]
  VANGL2 (309600599): vang-like [K04510]
  VANGL1 (309603083): vang-like [K04510]
  DAAM2 (309588474): dishevelled associated activator of morphogenesis [K04512]
  DAAM1 (309592878): dishevelled associated activator of morphogenesis [K04512]
  ROCK1 (309592840): Rho-associated protein kinase 1 [K04514; EC 2.7.11.39]
  CELSR1 (309588888): cadherin EGF LAG seven-pass G-type receptor 1 [K04600]
  CELSR2 (309599180): cadherin EGF LAG seven-pass G-type receptor 2 [K04601]
  CELSR3 (309595339): cadherin EGF LAG seven-pass G-type receptor 3 [K04602]
  SCN2B (309599338): voltage-gated sodium channel type II beta [K04846]
  SCN3B (309599321): voltage-gated sodium channel type III beta [K04847]
  SCN4B (309599337): voltage-gated sodium channel type IV beta [K04848]
  IGF1R (309594977): insulin-like growth factor 1 receptor [K05087; EC 2.7.10.1]
  PDGFRB (309596017): platelet-derived growth factor receptor beta [K05089; EC 2.7.10.1]
  FLT4 (309596015): FMS-like tyrosine kinase 4 [K05097; EC 2.7.10.1]
  KDR (309592106): kinase insert domain protein receptor [K05098; EC 2.7.10.1]
  MET (309588974): proto-oncogene tyrosine-protein kinase Met [K05099; EC 2.7.10.1]
  LOC309595685 (309595685): gamma-aminobutyric acid receptor subunit theta [K05192]
  ATN1 (309586643): atrophin-1 (dentatorubral-pallidoluysian atrophy protein) [K05626]
  CTNND1 (309593090): catenin (cadherin-associated protein), delta 1 [K05690]
  CTNNA3 (309589264): catenin alpha [K05691]
  CTNNA2 (309592312): catenin alpha [K05691]
  CTNNA1 (309596391): catenin alpha [K05691]
  ACTN1 (309593653): actinin alpha 1/4 [K05699]
  ACTN4 (309600854): actinin alpha 1/4 [K05699]
  ARHGAP35 (309600829): glucocorticoid receptor DNA-binding factor 1 [K05732]
  ENAH (309587783): enabled [K05746]
  ABI2 (309591145): abl interactor 2 [K05751]
  ARPC1A (309590646): actin related protein 2/3 complex, subunit 1A/1B [K05757]
  ARPC1B (309590647): actin related protein 2/3 complex, subunit 1A/1B [K05757]
  PALS1 (309593753): MAGUK p55 subfamily member 5 [K06091]
  NCSTN (309600696): nicastrin [K06171]
  APH1A (309600481): gamma-secretase subunit APH-1 [K06172]
  LOC309602046 (309602046): gamma-secretase subunit APH-1 [K06172]
  LOC309602293 (309602293): gamma-secretase subunit APH-1 [K06172]
  ADAM10 (309595257): disintegrin and metalloproteinase domain-containing protein 10 [K06704; EC 3.4.24.81]
  CDH11 (309594292): cadherin 11, type 2, OB-cadherin [K06803]
  CDH23 (309589955): cadherin 23 [K06813]
  GJA1 (309588547): gap junction alpha-1 protein [K07372]
  DES (309590958): desmin [K07610]
  RRAS2 (309592970): Ras-related protein R-Ras2 [K07830]
  MYO7A (309601225): myosin VIIa [K10359]
  YWHAQ (309587978): 14-3-3 protein beta/theta/zeta [K16197]
  YWHAZ (309591443): 14-3-3 protein beta/theta/zeta [K16197]
  YWHAB (309597027): 14-3-3 protein beta/theta/zeta [K16197]
  PCDH15 (309590093): protocadherin-15 [K16500]
  NF2 (309596751): merlin [K16684]
  LOC309597909 (309597909): merlin [K16684]
  USH1C (309592865): harmonin [K21877]
  USH1G (309597316): Usher syndrome type-1G protein [K21878]
  CTNND2 (309592047): catenin delta-2 [K23491]
  CIB2 (309595312): calcium and integrin-binding protein 2 [K23837]
  LHFPL3 (309589748): LHFPL tetraspan subfamily member protein [K23893]
  LHFPL4 (309594830): LHFPL tetraspan subfamily member protein [K23893]
  LHFPL5 (309598885): LHFPL tetraspan subfamily member protein [K23893]
  LOC309601834 (309601834): LHFPL tetraspan subfamily member protein [K23893]
  LHFPL2 (309602841): LHFPL tetraspan subfamily member protein [K23893]
  LHFPL6 (309604469): LHFPL tetraspan subfamily member protein [K23893]
  TMIE (309598836): transmembrane inner ear expressed protein [K23907]
